One subsystem of EMBL GEMs Streptomyces viridochromogenes DSM 40736, a genome-scale metabolic model of Streptomyces viridochromogenes DSM 40736: 3 reactions and 5 genes.
The model file names no subsystems; reactions are grouped by the subsystem or pathway that their identifiers have in BiGG, VMH, KEGG or MetaCyc, so a group may be only a fragment of its pathway.

1. L-alanine dehydrogenase, EC 1.4.1.1
   L-Alanine + H2O + NAD+ => H+ + NADH + Ammonium + Pyruvate  (cytosol)
   Genes: WP_003989260.1

2. Pyridoxal-5-phosphate synthase
   Glyceraldehyde 3-phosphate + L-Glutamine + Alpha-D-Ribose 5-phosphate => L-Glutamate + H+ + 3 H2O + Phosphate + Pyridoxal 5'-phosphate  (cytosol)
   Genes: WP_003988988.1 and WP_003988989.1

3. Ornithine transacetylase, EC 2.3.1.35
   N2-Acetyl-L-ornithine + L-Glutamate <=> N-Acetyl-L-glutamate + Ornithine  (cytosol)
   Genes: WP_003989055.1 or WP_039933537.1

Genes: WP_003989260.1, WP_003989055.1, WP_039933537.1, WP_003988988.1, WP_003988989.1

Subsystem: Amino Acid Metabolism